Organism: Acetomicrobium hydrogeniformans
Category: Metabolite Pathway / Metabolic
Propagated by homology from SMP0002039

Summary:
The process of oleic acid B-oxidation starts with a 2-trans,5-cis-tetradecadienoyl-CoA that can be either be processed by an enoyl-CoA hydratase by interacting with a water molecules resulting in a 3-hydroxy-5-cis-tetradecenoyl-CoA, which can be oxidized in the fatty acid beta-oxidation. On the other hand 2-trans,5-cis-tetradecadienoyl-CoA can become a 3-trans,5-cis-tetradecadienoyl-CoA through a isomerase. This results interact with a water molecule through a acyl-CoA thioesterase resulting in a hydrogen ion, a coenzyme A and a 3,5-tetradecadienoate

Proteins:
1-phosphofructokinase

Genes in the diagram:
pfkB, HMPREF1705_02816

Compounds and other labels in the diagram:
2-trans,5-cis-tetradecadienoyl-CoA; 3,5-tetradecadienoate; 3,5-Tetradecadienoyl-CoA; 3-hydroxy-5-cis-tetradecenoyl-CoA; Acyl-CoA; Coenzyme A; Fatty acid; Hydrogen Ion; Water

Pathway: Oleic Acid Oxidation (SMP0467087)